Organism: Panicum virgatum
Source: SwitchgrassCyc enzyme list, placed on PMN pathways by enzyme name (computationally predicted pathway/genome database)

Reactions in order:
1. UDP-α-D-glucose + cellulose => cellulose + UDP (EC 2.4.1.12)
   enzyme: cellulose synthase, encoded by Pavir.7KG312500, Pavir.4KG325800, Pavir.4KG149000, Pavir.4KG317500, Pavir.2KG115948, Pavir.2KG339200, Pavir.2KG167600, Pavir.2KG405100, Pavir.2KG440674, Pavir.1NG463900, Pavir.2KG405200, Pavir.1NG559700, Pavir.2KG131600, Pavir.1NG463800, Pavir.2KG226200, Pavir.3NG249670, Pavir.5NG645900, Pavir.5NG497886, Pavir.5NG067700, Pavir.9KG138921, Pavir.9KG193600, Pavir.9KG402775, Pavir.3KG156700, Pavir.1KG487900, Pavir.7NG203100, Pavir.5KG069200, Pavir.9NG063509, Pavir.5KG777600, Pavir.5KG177100, Pavir.5KG536500, Pavir.9NG198600, Pavir.2NG336042, Pavir.9NG307200, Pavir.2NG111992, Pavir.2NG127200, Pavir.2NG259500, Pavir.2NG395900, Pavir.4NG188000, Pavir.4NG238800

Genes (39): Pavir.7KG312500, Pavir.4KG325800, Pavir.4KG149000, Pavir.4KG317500, Pavir.2KG115948, Pavir.2KG339200, Pavir.2KG167600, Pavir.2KG405100, Pavir.2KG440674, Pavir.1NG463900, Pavir.2KG405200, Pavir.1NG559700, Pavir.2KG131600, Pavir.1NG463800, Pavir.2KG226200, Pavir.3NG249670, Pavir.5NG645900, Pavir.5NG497886, Pavir.5NG067700, Pavir.9KG138921, Pavir.9KG193600, Pavir.9KG402775, Pavir.3KG156700, Pavir.1KG487900, Pavir.7NG203100, Pavir.5KG069200, Pavir.9NG063509, Pavir.5KG777600, Pavir.5KG177100, Pavir.5KG536500, Pavir.9NG198600, Pavir.2NG336042, Pavir.9NG307200, Pavir.2NG111992, Pavir.2NG127200, Pavir.2NG259500, Pavir.2NG395900, Pavir.4NG188000, Pavir.4NG238800

This is the pathway cellulose biosynthesis

Identifier: PWY-1001
Pathway class: Primary Cell Wall; Polysaccharide Biosynthesis; Secondary Cell Wall
Evidence in the reference record: experimental

Summary (from the reference record of this pathway):
Cellulose is present universally in the cell walls of plants. It accounts for about 20% (by weight) of the primary cell walls and about 50% of the secondary cell walls. The primary structure of cellulose is a linear array of D-glucose joined by beta (1,4) glycosyl linkage. The biosynthesis of cellulose is catalyzed by the cellulose synthase enzyme complex which is visualized as rosettes located in the plasma membrane. It is proposed that each rosette is composed of six subunits, and each rosette subunit in turn is composed of 6 cellulose synthases. Each individual cellulose synthase catalyzes the formation of one glucan chain which then associates with neighbor chains of the same rosette to form cellulose microfibrils [PMID 12514238]. In Arabidopsis, at least six cellulose synthase genes were shown to be required in cellulose synthesis. CesA1, CesA3, and CesA6 are involved in cellulose biosynthesis in the primary walls. CesA4, CesA7, and CesA8 are involved in cellulose synthesis in the secondary walls. Mutant and mutant complementation analysis indicate that these isoforms of cellulose synthase are not functionally redundant. UDP-glucose channeled from sucrose degradation is the substrate for cellulose synthesis. It was hypothesized that cellulose synthesis needs a primer. Recent work in cotton has shown that sitosterol-beta-glucose can serve as a primer. UDP-glucose can be used to form sterol cellodextrins from sitosterol-beta-glucose, presumably catalyzed by a cellulose synthase [PMID 11778054]. In addition to cellulose synthase, endo-1,4-beta-glucanase is also required in cellulose biosynthesis. It is possibly involved in trimming off defective glucans from the growing microfibrils, or cleaving off the sitosterol-beta-glucose primer from the growing glucan chains [PMID 11351091].
